One subsystem of EMBL GEMs Escherichia vulneris NBRC 102420, a genome-scale metabolic model of Escherichia vulneris NBRC 102420: 291 reactions and 232 genes (part 1 of 2).
The model file names no subsystems; reactions are grouped by the subsystem or pathway that their identifiers have in BiGG, VMH, KEGG or MetaCyc, so a group may be only a fragment of its pathway.

- 1,2-Diacyl-sn-glycerol (dihexadec-9-enoyl, n-C16:1) [periplasm] -> 1,2-Diacyl-sn-glycerol (dihexadec-9-enoyl, n-C16:1) [cytosol]. 1,2 diacylglycerol transport via flipping (periplasm to cytoplasm, n-C16:1), no gene assigned.
- 1,2-Diacyl-sn-glycerol (dioctadec-11-enoyl, n-C18:1) [periplasm] -> 1,2-Diacyl-sn-glycerol (dioctadec-11-enoyl, n-C18:1) [cytosol]. 1,2 diacylglycerol transport via flipping (periplasm to cytoplasm, n-C18:1), no gene assigned.
- (R)-Propane-1,2-diol [periplasm] <-> (R)-Propane-1,2-diol [cytosol]. (R)-Propane-1,2-diol facilitated transport (periplasm), no gene assigned.
- (S)-Propane-1,2-diol [periplasm] <-> (S)-Propane-1,2-diol [cytosol]. (S)-Propane-1,2-diol facilitated transport (periplasm), no gene assigned.
- ATP [cytosol] + H2O [cytosol] + 1,4-alpha-D-glucan [periplasm] -> 1,4-alpha-D-glucan [cytosol] + ADP [cytosol] + H+ [cytosol] + Phosphate [cytosol]. 1,4-alpha-D-glucan transport via ABC system (periplasm), encoded by malK and malE and WP_042388906.1 and malG.
- 2-dodecanoyl-sn-glycerol 3-phosphate [periplasm] -> 2-dodecanoyl-sn-glycerol 3-phosphate [cytosol]. 2-Acyl-sn-glycero-3-phosphatidate (n-C12:0) transporter via facilitated diffusion (periplasm), encoded by WP_042387941.1.
- 2-tetradecanoyl-sn-glycerol 3-phosphate [periplasm] -> 2-tetradecanoyl-sn-glycerol 3-phosphate [cytosol]. 2-Acyl-sn-glycero-3-phosphatidate (n-C14:0) transporter via facilitated diffusion (periplasm), encoded by WP_042387941.1.
- 2-tetradec-7-enoyl-sn-glycerol 3-phosphate [periplasm] -> 2-tetradec-7-enoyl-sn-glycerol 3-phosphate [cytosol]. 2-Acyl-sn-glycero-3-phosphatidate (n-C14:1) transporter via facilitated diffusion (periplasm), encoded by WP_042387941.1.
- 2-hexadecanoyl-sn-glycerol 3-phosphate [periplasm] -> 2-hexadecanoyl-sn-glycerol 3-phosphate [cytosol]. 2-Acyl-sn-glycero-3-phosphatidate (n-C16:0) transporter via facilitated diffusion (periplasm), encoded by WP_042387941.1.
- 2-hexadec-9-enoyl-sn-glycerol 3-phosphate [periplasm] -> 2-hexadec-9-enoyl-sn-glycerol 3-phosphate [cytosol]. 2-Acyl-sn-glycero-3-phosphatidate (n-C16:1) transporter via facilitated diffusion (periplasm), encoded by WP_042387941.1.
- 2-octadecanoyl-sn-glycerol 3-phosphate [periplasm] -> 2-octadecanoyl-sn-glycerol 3-phosphate [cytosol]. 2-Acyl-sn-glycero-3-phosphatidate (n-C18:0) transporter via facilitated diffusion (periplasm), encoded by WP_042387941.1.
- 2-octadec-11-enoyl-sn-glycerol 3-phosphate [periplasm] -> 2-octadec-11-enoyl-sn-glycerol 3-phosphate [cytosol]. 2-Acyl-sn-glycero-3-phosphatidate (n-C18:1) transporter via facilitated diffusion (periplasm), encoded by WP_042387941.1.
- 2-Acyl-sn-glycero-3-phosphoethanolamine (n-C12:0) [periplasm] -> 2-Acyl-sn-glycero-3-phosphoethanolamine (n-C12:0) [cytosol]. 2-Acyl-sn-glycero-3-phosphoethanolamine (n-C12:0) transporter via facilitated diffusion (periplasm), encoded by WP_042387941.1.
- 2-Acyl-sn-glycero-3-phosphoethanolamine (n-C14:0) [periplasm] -> 2-Acyl-sn-glycero-3-phosphoethanolamine (n-C14:0) [cytosol]. 2-Acyl-sn-glycero-3-phosphoethanolamine (n-C14:0) transporter via facilitated diffusion (periplasm), encoded by WP_042387941.1.
- 2-Acyl-sn-glycero-3-phosphoethanolamine (n-C14:1) [periplasm] -> 2-Acyl-sn-glycero-3-phosphoethanolamine (n-C14:1) [cytosol]. 2-Acyl-sn-glycero-3-phosphoethanolamine (n-C14:1) transporter via facilitated diffusion (periplasm), encoded by WP_042387941.1.
- 2-Acyl-sn-glycero-3-phosphoethanolamine (n-C16:0) [periplasm] -> 2-Acyl-sn-glycero-3-phosphoethanolamine (n-C16:0) [cytosol]. 2-Acyl-sn-glycero-3-phosphoethanolamine (n-C16:0) transporter via facilitated diffusion (periplasm), encoded by WP_042387941.1.
- 2-Acyl-sn-glycero-3-phosphoethanolamine (n-C16:1) [periplasm] -> 2-Acyl-sn-glycero-3-phosphoethanolamine (n-C16:1) [cytosol]. 2-Acyl-sn-glycero-3-phosphoethanolamine (n-C16:1) transporter via facilitated diffusion (periplasm), encoded by WP_042387941.1.
- 2-Acyl-sn-glycero-3-phosphoethanolamine (n-C18:0) [periplasm] -> 2-Acyl-sn-glycero-3-phosphoethanolamine (n-C18:0) [cytosol]. 2-Acyl-sn-glycero-3-phosphoethanolamine (n-C18:0) transporter via facilitated diffusion (periplasm), encoded by WP_042387941.1.
- 2-Acyl-sn-glycero-3-phosphoethanolamine (n-C18:1) [periplasm] -> 2-Acyl-sn-glycero-3-phosphoethanolamine (n-C18:1) [cytosol]. 2-Acyl-sn-glycero-3-phosphoethanolamine (n-C18:1) transporter via facilitated diffusion (periplasm), encoded by WP_042387941.1.
- 2-Acyl-sn-glycero-3-phosphoglycerol (n-C12:0) [periplasm] -> 2-Acyl-sn-glycero-3-phosphoglycerol (n-C12:0) [cytosol]. 2-Acyl-sn-glycero-3-phosphoglycerol (n-C12:0) transporter via facilitated diffusion (periplasm), encoded by WP_042387941.1.
- 2-Acyl-sn-glycero-3-phosphoglycerol (n-C14:0) [periplasm] -> 2-Acyl-sn-glycero-3-phosphoglycerol (n-C14:0) [cytosol]. 2-Acyl-sn-glycero-3-phosphoglycerol (n-C14:0) transporter via facilitated diffusion (periplasm), encoded by WP_042387941.1.
- 2-Acyl-sn-glycero-3-phosphoglycerol (n-C14:1) [periplasm] -> 2-Acyl-sn-glycero-3-phosphoglycerol (n-C14:1) [cytosol]. 2-Acyl-sn-glycero-3-phosphoglycerol (n-C14:1) transporter via facilitated diffusion (periplasm), encoded by WP_042387941.1.
- 2-Acyl-sn-glycero-3-phosphoglycerol (n-C16:0) [periplasm] -> 2-Acyl-sn-glycero-3-phosphoglycerol (n-C16:0) [cytosol]. 2-Acyl-sn-glycero-3-phosphoglycerol (n-C16:0) transporter via facilitated diffusion (periplasm), encoded by WP_042387941.1.
- 2-Acyl-sn-glycero-3-phosphoglycerol (n-C16:1) [periplasm] -> 2-Acyl-sn-glycero-3-phosphoglycerol (n-C16:1) [cytosol]. 2-Acyl-sn-glycero-3-phosphoglycerol (n-C16:1) transporter via facilitated diffusion (periplasm), encoded by WP_042387941.1.
- 2-Acyl-sn-glycero-3-phosphoglycerol (n-C18:0) [periplasm] -> 2-Acyl-sn-glycero-3-phosphoglycerol (n-C18:0) [cytosol]. 2-Acyl-sn-glycero-3-phosphoglycerol (n-C18:0) transporter via facilitated diffusion (periplasm), encoded by WP_042387941.1.
- 2-Acyl-sn-glycero-3-phosphoglycerol (n-C18:1) [periplasm] -> 2-Acyl-sn-glycero-3-phosphoglycerol (n-C18:1) [cytosol]. 2-Acyl-sn-glycero-3-phosphoglycerol (n-C18:1) transporter via facilitated diffusion (periplasm), encoded by WP_042387941.1.
- H+ [periplasm] + 2-Dehydro-D-gluconate [periplasm] -> H+ [cytosol] + 2-Dehydro-D-gluconate [cytosol]. 2DHGLCNkt tpp, encoded by WP_042394009.1.
- Phosphate [cytosol] + D-Glycerate 2-phosphate [periplasm] -> D-Glycerate 2-phosphate [cytosol] + Phosphate [periplasm]. D Glycerate 2 phosphate phosphate antiporter periplasm, no gene assigned.
- H+ [periplasm] + 3,4-Dihydroxybenzoate [periplasm] <-> H+ [cytosol] + 3,4-Dihydroxybenzoate [cytosol]. 3,4DHBZ1t LPAREN pp RPAREN, encoded by WP_042393635.1.
- 3-Hydroxypropanoate [cytosol] + H+ [cytosol] -> 3-Hydroxypropanoate [periplasm] + H+ [periplasm]. 3-hydroxypropionate transport via proton symport (periplasm), no gene assigned.
- H+ [periplasm] + 3-Oxoadipate [periplasm] <-> H+ [cytosol] + 3-Oxoadipate [cytosol]. 3OXOADPt LPAREN pp RPAREN, no gene assigned.
- Phosphate [cytosol] + 3-Phospho-D-glycerate [periplasm] -> 3-Phospho-D-glycerate [cytosol] + Phosphate [periplasm]. 3 Phospho D glycerate phosphate antiporter periplasm, no gene assigned.
- H+ [periplasm] + 4-Hydroxyphenylacetate [periplasm] -> H+ [cytosol] + 4-Hydroxyphenylacetate [cytosol]. 4 hydroxyphenylacetate transport in via proton symport periplasm, encoded by WP_042391091.1 or WP_042391266.1 or FN633_RS04145.
- H+ [periplasm] + 4-Hydroxy-L-threonine [periplasm] <-> 4-Hydroxy-L-threonine [cytosol] + H+ [cytosol]. 4-hydroxy-L-threonine transport, no gene assigned.
- 5-Dehydro-D-gluconate [periplasm] + H+ [periplasm] <-> 5-Dehydro-D-gluconate [cytosol] + H+ [cytosol]. 5-Dehydro-D-gluconate transport via proton symport, reversible (periplasm), no gene assigned.
- 5-Methylthio-D-ribose [cytosol] + H+ [cytosol] -> 5-Methylthio-D-ribose [periplasm] + H+ [periplasm]. 5-Methylthio-D-ribose transport via proton symport (periplasm), no gene assigned.
- Acetoacetate [periplasm] + H+ [periplasm] <-> Acetoacetate [cytosol] + H+ [cytosol]. Acetoacetate transport via proton symport  (periplasm), no gene assigned.
- Acetaldehyde [periplasm] <-> Acetaldehyde [cytosol]. Acetaldehyde reversible transport (periplasm), spontaneous (no gene).
- Phosphoenolpyruvate [cytosol] + N-Acetyl-D-glucosamine [periplasm] -> N-Acetyl-D-glucosamine 6-phosphate [cytosol] + Pyruvate [cytosol]. N-Acetyl-D-glucosamine transport via PEP:Pyr PTS  (periplasm), encoded by (ptsH and crr and WP_042392780.1) or (ptsH and WP_042389420.1 and WP_042392072.1) or (ptsH and crr and WP_042389420.1 and WP_042392780.1).
- Phosphoenolpyruvate [cytosol] + N-Acetyl-D-mannosamine [periplasm] -> N-Acetyl-D-mannosamine 6-phosphate [cytosol] + Pyruvate [cytosol]. N-acetyl-D-mannosamine transport via PTS  (periplasm), encoded by (ptsH and FN633_RS09590 and FN633_RS09595 and FN633_RS01130) or (ptsH and WP_042389420.1 and WP_042391299.1 and FN633_RS09590 and FN633_RS09595).
- Phosphoenolpyruvate [cytosol] + N-Acetylmuramate [periplasm] -> N-acetylmuramate 6-phosphate [cytosol] + Pyruvate [cytosol]. N-acetylmuramate transport via PEP:Pyr PTS (periplasm), no gene assigned.
- Cis-Aconitate [periplasm] -> Cis-Aconitate [cytosol]. Cisaconitate transport periplasm, no gene assigned.
- O-Acetyl-L-serine [cytosol] -> O-Acetyl-L-serine [periplasm]. O-Acetyl-L-serine export via facilitated transport, encoded by WP_042388725.1 or WP_042390919.1 or WP_042395076.1.
- Acetate [periplasm] + Sodium [periplasm] <-> Acetate [cytosol] + Sodium [cytosol]. Na+/Acetate symport (periplasm), encoded by WP_042388799.1.
- Adenine [periplasm] + H+ [periplasm] <-> Adenine [cytosol] + H+ [cytosol]. Adenine transport via proton symport (reversible) (periplasm), encoded by WP_042388814.1 or xanP or WP_042393484.1.
- Adenosine [periplasm] + H+ [periplasm] <-> Adenosine [cytosol] + H+ [cytosol]. Adenosine transport in via proton symport (periplasm), encoded by WP_042389457.1.
- 2-Oxoglutarate [periplasm] + H+ [periplasm] <-> 2-Oxoglutarate [cytosol] + H+ [cytosol]. 2-oxoglutarate reversible transport via symport (periplasm), no gene assigned.
- ATP [cytosol] + H2O [cytosol] + L-Alanine [periplasm] -> ADP [cytosol] + L-Alanine [cytosol] + H+ [cytosol] + Phosphate [cytosol]. L-alanine transport via ABC system (periplasm), encoded by WP_042393199.1 and FN633_RS04820 and WP_042393203.1 and WP_042393212.1 and livF.
- ATP [cytosol] + H2O [cytosol] + D-Alanyl-D-alanine [periplasm] -> ADP [cytosol] + D-Alanyl-D-alanine [cytosol] + H+ [cytosol] + Phosphate [cytosol]. D-alanyl-D-alanine (DalaDala) transport via ABC system (periplasm), encoded by (WP_042389803.1 and WP_042389805.1 and WP_042389807.1 and WP_042391816.1 and WP_042391826.1) or (WP_042389803.1 and WP_042389805.1 and WP_042389807.1 and WP_042391826.1 and sapF) or (WP_042394040.1 and dppB and WP_042394047.1 and WP_042394049.1 and WP_042394052.1).
- L-Alanine [periplasm] + H+ [periplasm] -> L-Alanine [cytosol] + H+ [cytosol]. L-alanine transport in via proton symport (periplasm), encoded by WP_042388471.1 or WP_042394968.1.
- L-Alanine [periplasm] + Sodium [periplasm] -> L-Alanine [cytosol] + Sodium [cytosol]. L-alanine transport in via sodium symport (periplasm), encoded by WP_042388194.1.
- Allantoin [periplasm] + H+ [periplasm] <-> Allantoin [cytosol] + H+ [cytosol]. Allantoin transport in via proton symport (periplasm), no gene assigned.
- Phosphoenolpyruvate [cytosol] + Arbutin [periplasm] -> Arbutin 6-phosphate [cytosol] + Pyruvate [cytosol]. Arbutin transport via PEP:Pyr PTS (periplasm), encoded by (ptsH and WP_042387671.1 and WP_042389420.1) or (ptsH and WP_042387673.1 and WP_042389420.1) or (ptsH and WP_042389420.1 and WP_042391030.1).
- Phosphoenolpyruvate [cytosol] + L-Ascorbate [periplasm] -> L-ascorbate-6-phosphate [cytosol] + Pyruvate [cytosol]. L-ascorbate transport via PEP:Pyr PTS (periplasm), encoded by (ptsH and WP_003856022.1 and WP_042388496.1 and WP_042388498.1 and WP_042389420.1) or (ptsH and WP_003856022.1 and WP_042388496.1 and WP_042389420.1 and WP_042395238.1).
- L-Asparagine [periplasm] + H+ [periplasm] <-> L-Asparagine [cytosol] + H+ [cytosol]. L-asparagine reversible transport via proton symport (periplasm), encoded by WP_042390972.1.
- Arsenite [cytosol] + Sodium [periplasm] -> Sodium [cytosol] + Arsenite [periplasm]. Arsenite transporter via sodium antiport (periplasm), no gene assigned.
- H+ [periplasm] + Arsenate [periplasm] <-> Arsenate [cytosol] + H+ [cytosol]. Arsenate reversible transport via symport (periplasm), no gene assigned.
- ATP [cytosol] + H2O [cytosol] + L-Aspartate [periplasm] -> ADP [cytosol] + L-Aspartate [cytosol] + H+ [cytosol] + Phosphate [cytosol]. L-aspartate transport via ABC system (periplasm) (EC 3.6.3.21), encoded by (WP_042389963.1 and WP_042389964.1 and WP_042389965.1 and FN633_RS11120) or (FN633_RS07070 and gltK and WP_042392053.1 and WP_072015253.1).
- L-Aspartate [periplasm] + 2 H+ [periplasm] -> L-Aspartate [cytosol] + 2 H+ [cytosol]. Aspartate transport via proton symport (2 H) (periplasm), encoded by WP_042394094.1.
- L-Aspartate [periplasm] + 3 H+ [periplasm] -> L-Aspartate [cytosol] + 3 H+ [cytosol]. L-asparate transport via proton symport (3 H) (periplasm), encoded by WP_042388718.1.
- L-Aspartate [periplasm] + H+ [periplasm] -> L-Aspartate [cytosol] + H+ [cytosol]. L-aspartate transport in via proton symport (periplasm), encoded by gltP.
- Beta-Alanine [periplasm] + H+ [periplasm] -> Beta-Alanine [cytosol] + H+ [cytosol]. Beta-alanine transport in via proton symport (periplasm), encoded by WP_042388471.1 or WP_042394968.1.
- ATP [cytosol] + H2O [cytosol] + Cys-Gly [periplasm] -> ADP [cytosol] + Cys-Gly [cytosol] + H+ [cytosol] + Phosphate [cytosol]. L-Cysteinylglycine (Cys-Gly) transport via ABC system (periplasm), encoded by WP_042394040.1 and dppB and WP_042394047.1 and WP_042394049.1 and WP_042394052.1.
- ATP [cytosol] + H2O [cytosol] + Choline [periplasm] -> ADP [cytosol] + Choline [cytosol] + H+ [cytosol] + Phosphate [cytosol]. Choline transport via ABC system (periplasm), encoded by WP_042389761.1 and WP_042389763.1 and WP_042389765.1 and WP_042389767.1.
- Phosphoenolpyruvate [cytosol] + N,N'-diacetylchitobiose [periplasm] -> Diacetylchitobiose-6-phosphate [cytosol] + Pyruvate [cytosol]. Chitobiose transport via PEP:Pyr PTS (periplasm), encoded by WP_042389420.1.
- Citrate [periplasm] -> Citrate [cytosol]. Citrate transport periplasm, no gene assigned.
- CO2 [periplasm] <-> CO2 [cytosol]. CO2 transporter via diffusion (periplasm), spontaneous (no gene).
- ATP [cytosol] + H2O [cytosol] + L-Carnitine [periplasm] -> ADP [cytosol] + L-Carnitine [cytosol] + H+ [cytosol] + Phosphate [cytosol]. L-carnitine transport via ABC system (periplasm), encoded by WP_042387607.1 and WP_042387609.1 and WP_042387610.1.
- L-Carnitine [periplasm] + H+ [periplasm] <-> L-Carnitine [cytosol] + H+ [cytosol]. L-carnitine outward transport (H+ antiport), encoded by WP_042388189.1 or WP_042388762.1.
- ATP [cytosol] + H2O [cytosol] + D-Carnitine [periplasm] -> ADP [cytosol] + D-Carnitine [cytosol] + H+ [cytosol] + Phosphate [cytosol]. D-carnitine transport via ABC system (periplasm), encoded by WP_042387607.1 and WP_042387609.1 and WP_042387610.1.
- D-Carnitine [periplasm] + H+ [periplasm] <-> D-Carnitine [cytosol] + H+ [cytosol]. D-carnitine outward transport (H+ antiport), encoded by WP_042388189.1 or WP_042388762.1.
- Cytosine [periplasm] + H+ [periplasm] -> Cytosine [cytosol] + H+ [cytosol]. Cytosine transport in via proton symport (periplasm), no gene assigned.
- ATP [cytosol] + H2O [cytosol] + Crotonobetaine [periplasm] -> ADP [cytosol] + Crotonobetaine [cytosol] + H+ [cytosol] + Phosphate [cytosol]. Crotonobetaine transport via ABC system (periplasm), encoded by WP_042387607.1 and WP_042387609.1 and WP_042387610.1.
- Crotonobetaine [periplasm] + H+ [periplasm] <-> Crotonobetaine [cytosol] + H+ [cytosol]. Cronobetaine outward transport (H+ antiport), encoded by WP_042388189.1 or WP_042388762.1.
- Cyanate [periplasm] + H+ [periplasm] -> Cyanate [cytosol] + H+ [cytosol]. Cyanate transport via proton symport (periplasm), encoded by WP_042392907.1.
- ATP [cytosol] + H2O [cytosol] + D-Cysteine [periplasm] -> ADP [cytosol] + D-Cysteine [cytosol] + H+ [cytosol] + Phosphate [cytosol]. D-cysteine uptake via ABC system (periplasm), no gene assigned.
- Cytidine [periplasm] + H+ [periplasm] <-> Cytidine [cytosol] + H+ [cytosol]. Cytidine transport in via proton symport (periplasm), encoded by WP_042389457.1.
- Deoxyadenosine [periplasm] + H+ [periplasm] -> Deoxyadenosine [cytosol] + H+ [cytosol]. Deoxyadenosine transport in via proton symport (periplasm), encoded by WP_042389457.1.
- D-Alanine [periplasm] + H+ [periplasm] -> D-Alanine [cytosol] + H+ [cytosol]. D-alanine transport in via proton symport (periplasm), encoded by WP_042388471.1 or WP_042394968.1.
- ATP [cytosol] + H2O [cytosol] + Meso-2,6-Diaminoheptanedioate [periplasm] -> Meso-2,6-Diaminoheptanedioate [cytosol] + ADP [cytosol] + H+ [cytosol] + Phosphate [cytosol]. M-diaminopimelic acid ABC transport (periplasm), no gene assigned.
- Deoxycytidine [periplasm] + H+ [periplasm] -> Deoxycytidine [cytosol] + H+ [cytosol]. Deoxycytidine transport in via proton symport (periplasm), encoded by WP_042389457.1.
- 2-Dehydro-3-deoxy-D-gluconate [periplasm] + H+ [periplasm] <-> 2-Dehydro-3-deoxy-D-gluconate [cytosol] + H+ [cytosol]. 2-dehydro-3-deoxy-D-gluconate transport via proton symport, reversible (periplasm), encoded by WP_042388764.1.
- Dihydroxyacetone [periplasm] <-> Dihydroxyacetone [cytosol]. Dihydroxyacetone transport via facilitated diffusion (periplasm), no gene assigned.
- H+ [periplasm] + D-Lactate [periplasm] <-> H+ [cytosol] + D-Lactate [cytosol]. D-lactate transport via proton symport (periplasm), encoded by WP_042393917.1.
- H+ [periplasm] + Deoxyribose [periplasm] <-> H+ [cytosol] + Deoxyribose [cytosol]. Deoxy D ribose transport via proton symport periplasm, no gene assigned.
- H+ [periplasm] + D-Serine [periplasm] -> H+ [cytosol] + D-Serine [cytosol]. D-serine transport in via proton symport (periplasm), encoded by WP_042388471.1 or WP_042394968.1.
- Deoxyuridine [periplasm] + H+ [periplasm] -> Deoxyuridine [cytosol] + H+ [cytosol]. Deoxyuridine transport in via proton symport (periplasm), encoded by WP_042389457.1.
- H+ [periplasm] + 1-deoxy-D-xylulose [periplasm] -> 1-deoxy-D-xylulose [cytosol] + H+ [cytosol]. 1-deoxy-d-xyluose transport, no gene assigned.
- Ethanolamine [periplasm] + H+ [periplasm] -> Ethanolamine [cytosol] + H+ [cytosol]. Ethanolamine transport in via proton symport, no gene assigned.
- ATP [cytosol] + H2O [cytosol] + Ethanesulfonate [periplasm] -> ADP [cytosol] + Ethanesulfonate [cytosol] + H+ [cytosol] + Phosphate [cytosol]. Ethanesulfonate transport via ABC system (periplasm), encoded by FN633_RS18065 and FN633_RS18070 and WP_042388632.1.
- Ethanol [periplasm] <-> Ethanol [cytosol]. Ethanol reversible transport via diffusion (periplasm), spontaneous (no gene).
- 2 Phosphate [cytosol] + D-Fructose 6-phosphate [periplasm] -> D-Fructose 6-phosphate [cytosol] + 2 Phosphate [periplasm]. Fructose-6-phosphate transport via phosphate antiport (periplasm), no gene assigned.
- Formaldehyde [periplasm] <-> Formaldehyde [cytosol]. Formaldehyde transport via diffusion (periplasm), spontaneous (no gene).
- GTP [cytosol] + H2O [cytosol] + Fe2+ [periplasm] -> Fe2+ [cytosol] + GDP [cytosol] + H+ [cytosol] + Phosphate [cytosol]. Iron (II) transport via ABC system (GTP) (periplasm), encoded by WP_042391220.1.
- GTP [cytosol] + H2O [cytosol] + Fe3+ [periplasm] -> Fe3+ [cytosol] + GDP [cytosol] + H+ [cytosol] + Phosphate [cytosol]. Iron (III) transport via ABC system (GTP) (periplasm), encoded by WP_042391220.1.
- Enterochelin [cytosol] + H+ [periplasm] -> H+ [cytosol] + Enterochelin [periplasm]. Enterochelin transport (secretion), encoded by WP_042391922.1.
- Formamide [cytosol] <-> Formamide [periplasm]. Formamide transport, no gene assigned.
- Phosphoenolpyruvate [cytosol] + D-Fructose [periplasm] -> D-Fructose 6-phosphate [cytosol] + Pyruvate [cytosol]. Fructose transport via PEP:Pyr PTS (f6p generating) (periplasm), encoded by (ptsH and FN633_RS09590 and FN633_RS09595 and FN633_RS01130) or (ptsH and WP_042389420.1 and WP_042391299.1 and FN633_RS09590 and FN633_RS09595).
- Phosphoenolpyruvate [cytosol] + D-Fructose [periplasm] -> D-Fructose 1-phosphate [cytosol] + Pyruvate [cytosol]. D-fructose transport via PEP:Pyr PTS (periplasm), encoded by ptsH and WP_042389420.1 and WP_042389693.1 and WP_042389697.1.
- D-Fructuronate [periplasm] + H+ [periplasm] <-> D-Fructuronate [cytosol] + H+ [cytosol]. D-fructuronate transport via proton symport, reversible (periplasm), no gene assigned.
- L-Fucose [periplasm] + H+ [periplasm] <-> L-Fucose [cytosol] + H+ [cytosol]. L-fucose transport via proton symport (periplasm), no gene assigned.
- Fumarate [periplasm] + 2 H+ [periplasm] -> Fumarate [cytosol] + 2 H+ [cytosol]. Fumarate transport via proton symport (2 H) (periplasm), encoded by WP_042394094.1.
- Succinate [cytosol] + Fumarate [periplasm] <-> Fumarate [cytosol] + Succinate [periplasm]. Succinate:fumarate antiporter (periplasm), encoded by WP_042388718.1 or WP_042392013.1.
- 2 H+ [periplasm] + Succinate [periplasm] -> 2 H+ [cytosol] + Succinate [cytosol]. Succinate transport via proton symport (2 H) (periplasm), encoded by WP_042394094.1.
- Succinate [cytosol] + L-tartrate [periplasm] <-> L-tartrate [cytosol] + Succinate [periplasm]. Tartrate/succinate antiporter (periplasm), no gene assigned.
- 3 H+ [periplasm] + Succinate [periplasm] -> 3 H+ [cytosol] + Succinate [cytosol]. Succintate transport via proton symport (3 H) (periplasm), encoded by WP_042388718.1.
- Fumarate [periplasm] + 3 H+ [periplasm] -> Fumarate [cytosol] + 3 H+ [cytosol]. Fumarate transport via proton symport (3 H) (periplasm), encoded by WP_042388718.1 or WP_042392013.1.
- ATP [cytosol] + H2O [cytosol] + Sn-Glycero-3-phosphocholine [periplasm] -> ADP [cytosol] + Sn-Glycero-3-phosphocholine [cytosol] + H+ [cytosol] + Phosphate [cytosol]. Sn-glycerol-3-phosphocholine transport via ABC system (periplasm), encoded by (WP_042387958.1 and WP_042393194.1 and WP_042393195.1 and ugpB) or (WP_042393193.1 and WP_042393194.1 and WP_042393195.1 and ugpB).
- ATP [cytosol] + H2O [cytosol] + Sn-Glycero-3-phosphoethanolamine [periplasm] -> ADP [cytosol] + Sn-Glycero-3-phosphoethanolamine [cytosol] + H+ [cytosol] + Phosphate [cytosol]. Sn-glycerol-3-phosphoethanolamine transport via ABC system (periplasm), encoded by (WP_042387958.1 and WP_042393194.1 and WP_042393195.1 and ugpB) or (WP_042393193.1 and WP_042393194.1 and WP_042393195.1 and ugpB).
- ATP [cytosol] + H2O [cytosol] + Glycerophosphoglycerol [periplasm] -> ADP [cytosol] + Glycerophosphoglycerol [cytosol] + H+ [cytosol] + Phosphate [cytosol]. Sn-glycerol-3-phosphoglycerol transport via ABC system (periplasm), encoded by (WP_042387958.1 and WP_042393194.1 and WP_042393195.1 and ugpB) or (WP_042393193.1 and WP_042393194.1 and WP_042393195.1 and ugpB).
- ATP [cytosol] + H2O [cytosol] + Sn-Glycero-3-phospho-1-inositol [periplasm] -> ADP [cytosol] + Sn-Glycero-3-phospho-1-inositol [cytosol] + H+ [cytosol] + Phosphate [cytosol]. Sn-glycerol-3-phosphoethanolamine transport via ABC system (periplasm), encoded by (WP_042387958.1 and WP_042393194.1 and WP_042393195.1 and ugpB) or (WP_042393193.1 and WP_042393194.1 and WP_042393195.1 and ugpB).
- ATP [cytosol] + H2O [cytosol] + Glycerophosphoserine [periplasm] -> ADP [cytosol] + Glycerophosphoserine [cytosol] + H+ [cytosol] + Phosphate [cytosol]. Sn-glycerol-3-phosphoserine transport via ABC system (periplasm), encoded by (WP_042387958.1 and WP_042393194.1 and WP_042393195.1 and ugpB) or (WP_042393193.1 and WP_042393194.1 and WP_042393195.1 and ugpB).
- 2 Phosphate [cytosol] + D-Glucose 6-phosphate [periplasm] -> D-Glucose 6-phosphate [cytosol] + 2 Phosphate [periplasm]. Glucose-6-phosphate transport via phosphate antiport (periplasm), no gene assigned.
- ATP [cytosol] + H2O [cytosol] + D-Galactose [periplasm] -> ADP [cytosol] + D-Galactose [cytosol] + H+ [cytosol] + Phosphate [cytosol]. D-galactose transport via ABC system (periplasm) (EC 3.6.3.17), encoded by (WP_042389726.1 and WP_042389728.1 and mglC) or (WP_042388421.1 and WP_042388423.1 and WP_042388425.1 and ytfQ).
- L-Galactonate [periplasm] + H+ [periplasm] -> L-Galactonate [cytosol] + H+ [cytosol]. L-galactonate transport via proton symport (periplasm), encoded by WP_042391091.1.
- D-Galactonate [periplasm] + H+ [periplasm] -> D-Galactonate [cytosol] + H+ [cytosol]. D-galactonate transport via proton symport (periplasm), no gene assigned.
- D-Galactarate [periplasm] + H+ [periplasm] <-> D-Galactarate [cytosol] + H+ [cytosol]. D-galactarte transport via proton symport, reversible (periplasm), encoded by WP_042387867.1 or FN633_RS11775.
- D-Galactose [periplasm] + H+ [periplasm] -> D-Galactose [cytosol] + H+ [cytosol]. D-galactose transport in via proton symport (periplasm), encoded by WP_042388105.1.
- Phosphoenolpyruvate [cytosol] + Galactitol [periplasm] -> Galactitol 1-phosphate [cytosol] + Pyruvate [cytosol]. Galactitol transport via PEP:Pyr PTS (periplasm), no gene assigned.
- D-Galacturonate [periplasm] + H+ [periplasm] <-> D-Galacturonate [cytosol] + H+ [cytosol]. D-galacturonate transport via proton symport, reversible (periplasm), encoded by WP_042390228.1 or WP_042391683.1.
- 2 Phosphate [cytosol] + D-Glucosamine 6-phosphate [periplasm] -> D-Glucosamine 6-phosphate [cytosol] + 2 Phosphate [periplasm]. D-Glucosamine 6-phosphate transport via phosphate antiport (periplasm), no gene assigned.
- Phosphoenolpyruvate [cytosol] + D-Glucosamine [periplasm] -> D-Glucosamine 6-phosphate [cytosol] + Pyruvate [cytosol]. D-glucosamine transport via PEP:Pyr PTS (periplasm), encoded by (ptsH and FN633_RS09590 and FN633_RS09595 and FN633_RS01130) or (ptsH and WP_042389420.1 and WP_042391299.1 and FN633_RS09590 and FN633_RS09595).
- ATP [cytosol] + H2O [cytosol] + D-Glucose [periplasm] -> ADP [cytosol] + D-Glucose [cytosol] + H+ [cytosol] + Phosphate [cytosol]. D-glucose transport via ABC system (periplasm) (EC 3.6.3.17), encoded by WP_042389726.1 and WP_042389728.1 and mglC.
- D-Gluconate [periplasm] + H+ [periplasm] <-> D-Gluconate [cytosol] + H+ [cytosol]. D-gluconate transport via proton symport, reversible (periplasm), encoded by WP_042393147.1 or gntU.
- Phosphoenolpyruvate [cytosol] + D-Glucose [periplasm] -> D-Glucose 6-phosphate [cytosol] + Pyruvate [cytosol]. D-glucose transport via PEP:Pyr PTS (periplasm), encoded by (ptsH and crr) or (ptsH and crr and WP_042392780.1) or (ptsH and crr and WP_042389420.1 and WP_042392780.1) or (ptsH and crr and WP_042389420.1 and WP_042393702.1) or (ptsH and FN633_RS09590 and FN633_RS09595 and FN633_RS01130) or (ptsH and WP_042389420.1 and WP_042391299.1 and FN633_RS09590 and FN633_RS09595).
- D-Glucarate [periplasm] + H+ [periplasm] <-> D-Glucarate [cytosol] + H+ [cytosol]. D-glucarate transport via proton symport, reversible (periplasm), encoded by WP_042387867.1 or FN633_RS11775.
- D-Glucose [periplasm] + H+ [periplasm] -> D-Glucose [cytosol] + H+ [cytosol]. D-glucose transport in via proton symport (periplasm), encoded by WP_042388105.1.
- D-Glucuronate [periplasm] + H+ [periplasm] <-> D-Glucuronate [cytosol] + H+ [cytosol]. D-glucuronate transport via proton symport, reversible (periplasm), encoded by WP_042388764.1 or WP_042390228.1 or WP_042391683.1.
- ATP [cytosol] + H2O [cytosol] + L-Glutamine [periplasm] -> ADP [cytosol] + L-Glutamine [cytosol] + H+ [cytosol] + Phosphate [cytosol]. L-glutamine transport via ABC system (periplasm) (EC 3.6.3.21), encoded by glnQ and glnP and glnH.
- ATP [cytosol] + H2O [cytosol] + L-Glutamate [periplasm] -> ADP [cytosol] + L-Glutamate [cytosol] + H+ [cytosol] + Phosphate [cytosol]. L-glutamate transport via ABC system (periplasm) (EC 3.6.3.21), encoded by (WP_042389963.1 and WP_042389964.1 and WP_042389965.1 and FN633_RS11120) or (FN633_RS07070 and gltK and WP_042392053.1 and WP_072015253.1).
- L-Glutamate [periplasm] + H+ [periplasm] <-> L-Glutamate [cytosol] + H+ [cytosol]. L-glutamate transport via proton symport, reversible (periplasm), encoded by gltP.
- D-Glyceraldehyde [periplasm] <-> D-Glyceraldehyde [cytosol]. Glyceraldehyde facilitated diffusion (periplasm), encoded by FN633_RS02475.
- ATP [cytosol] + H2O [cytosol] + Glycine betaine [periplasm] -> ADP [cytosol] + Glycine betaine [cytosol] + H+ [cytosol] + Phosphate [cytosol]. Glycine betaine transport via ABC system (periplasm), encoded by WP_042389761.1 and WP_042389763.1 and WP_042389765.1 and WP_042389767.1.
- Glycine betaine [periplasm] + H+ [periplasm] -> Glycine betaine [cytosol] + H+ [cytosol]. Glycine betaine transport via proton symport (periplasm), encoded by WP_042388762.1.
- ATP [cytosol] + H2O [cytosol] + Glycerol 2-phosphate [periplasm] -> ADP [cytosol] + Glycerol 2-phosphate [cytosol] + H+ [cytosol] + Phosphate [cytosol]. Sn-Glycerol 2-phosphate transport via ABC system (periplasm), encoded by (WP_042387958.1 and WP_042393194.1 and WP_042393195.1 and ugpB) or (WP_042393193.1 and WP_042393194.1 and WP_042393195.1 and ugpB).
- ATP [cytosol] + H2O [cytosol] + Glycerol 3-phosphate [periplasm] -> ADP [cytosol] + Glycerol 3-phosphate [cytosol] + H+ [cytosol] + Phosphate [cytosol]. Sn-Glycerol 3-phosphate transport via ABC system (periplasm) (EC 3.6.3.20), encoded by (WP_042387958.1 and WP_042393194.1 and WP_042393195.1 and ugpB) or (WP_042393193.1 and WP_042393194.1 and WP_042393195.1 and ugpB).
- Phosphate [cytosol] + Glycerol 3-phosphate [periplasm] -> Glycerol 3-phosphate [cytosol] + Phosphate [periplasm]. Glycerol-3-phosphate : phosphate antiporter (periplasm), encoded by WP_042389612.1.
- (R)-Glycerate [periplasm] + H+ [periplasm] <-> (R)-Glycerate [cytosol] + H+ [cytosol]. D-glycerate transport via proton symport, reversible (periplasm), encoded by WP_042387867.1 or FN633_RS11775.
- Glycolate [periplasm] + H+ [periplasm] <-> Glycolate [cytosol] + H+ [cytosol]. Glycolate transport via proton symport, reversible (periplasm), encoded by WP_042393917.1.
- Glycolate [periplasm] + Sodium [periplasm] -> Glycolate [cytosol] + Sodium [cytosol]. Glycolate transport via sodium symport (periplasm), encoded by WP_042388799.1.
- Glycerol [cytosol] <-> Glycerol [periplasm]. Glycerol transport via channel (periplasm), encoded by FN633_RS02475 (can also be spontaneous).
- Glycine [periplasm] + H+ [periplasm] -> Glycine [cytosol] + H+ [cytosol]. Glycine transport in via proton symport (periplasm), encoded by WP_042388471.1 or WP_042394968.1.
- Glycine [periplasm] + Sodium [periplasm] -> Glycine [cytosol] + Sodium [cytosol]. Glycine transport in via sodium symport (periplasm), encoded by WP_042388194.1.
- Guanine [periplasm] + H+ [periplasm] -> Guanine [cytosol] + H+ [cytosol]. Guanine transport in via proton symport (periplasm), encoded by xanP.
- H2O [periplasm] <-> H2O [cytosol]. H2O transport via diffusion (periplasm), encoded by WP_042389932.1 (can also be spontaneous).
- Hydrogen sulfide [cytosol] -> Hydrogen sulfide [periplasm]. H2s transport (periplasm), spontaneous (no gene).
- H2 [periplasm] <-> H2 [cytosol]. Hydrogen transport diffusion (periplasm), spontaneous (no gene).
- 3-hydroxycinnamic acid [periplasm] + H+ [periplasm] <-> 3-hydroxycinnamic acid [cytosol] + H+ [cytosol]. 3-hydroxycinnamic acid transport via proton symport, reversible (periplasm), encoded by WP_042390058.1 or WP_042391802.1.
- ATP [cytosol] + H2O [cytosol] + L-Histidine [periplasm] -> ADP [cytosol] + H+ [cytosol] + L-Histidine [cytosol] + Phosphate [cytosol]. L-histidine transport via ABC system (periplasm) (EC 3.6.3.21), encoded by (WP_042389537.1 and WP_042389538.1 and WP_042389539.1 and WP_042389540.1) or (WP_042389963.1 and WP_042389964.1 and WP_042389965.1 and FN633_RS11120).
- H+ [periplasm] + L-Histidine [periplasm] <-> H+ [cytosol] + L-Histidine [cytosol]. L-histidine reversible transport via proton symport (periplasm), encoded by WP_042390715.1.
- L-Homoserine [cytosol] + H+ [periplasm] -> H+ [cytosol] + L-Homoserine [periplasm]. L-homoserineserine efflux via proton symport, encoded by WP_042392301.1 or WP_042392893.1 or rhtB.
- 3-(3-hydroxy-phenyl)propionate [periplasm] + H+ [periplasm] <-> 3-(3-hydroxy-phenyl)propionate [cytosol] + H+ [cytosol]. 3-(3-hydroxyphenyl)propionate transport via proton symport, reversible (periplasm), encoded by WP_042390058.1 or WP_042391802.1.
- H+ [periplasm] + Isocitrate [periplasm] <-> H+ [cytosol] + Isocitrate [cytosol]. ICITt kt, no gene assigned.
- H+ [periplasm] + L-Idonate [periplasm] <-> H+ [cytosol] + L-Idonate [cytosol]. L-idonate transport via proton symport, reversible (periplasm) (EC 3.6.3), no gene assigned.

Subsystem: Transport, Inner Membrane